Pathway: Cobalamin transport and metabolism - Mycolicibacterium sediminis
KEGG pathway msei04980
Organism: Mycolicibacterium sediminis (Prokaryotes > Bacteria > Actinomycetota > Mycolicibacterium)
Derived from the reference map by orthology, which does not show that the pathway is active here.
Class: Organismal Systems > Digestive system

## Interactions and regulation (reference wiring, genes placed by orthology)
- MSEDJ_51940 [MMAB] activates Cob(II)alamin by binding.
- Cobamide coenzyme activates mutA/MSEDJ_38460 [MUT].

## Genes
- MSEDJ_45850: 5-methyltetrahydrofolate--homocysteine methyltransferase MetH [K00548; EC 2.1.1.13]
- MSEDJ_51940: cob(I)yrinic acid a,c-diamide adenosyltransferase [K00798; EC 2.5.1.17]
- mutA (MSEDJ_38450): methylmalonyl-CoA mutase small subunit [K01847; EC 5.4.99.2]
- MSEDJ_38460: methylmalonyl-CoA mutase [K01847; EC 5.4.99.2]
